A KEGG organism pathway
Organism: Alternaria dauci (Eukaryotes > Fungi > Ascomycetes > Dothideomycetes)
Projected from a reference pathway through KEGG orthologs, so not all of it need apply to this organism.

Genes
  ACET3X_003305 (96083627): DNA replication licensing factor MCM5 [K02209; EC 5.6.2.3]
  ACET3X_008096 (96088418): DNA replication licensing factor MCM7 [K02210; EC 5.6.2.3]
  ACET3X_007746 (96088068): DNA replication licensing factor MCM4 [K02212; EC 5.6.2.3]
  ACET3X_000827 (96081149): DNA polymerase alpha subunit A [K02320; EC 2.7.7.7]
  ACET3X_004531 (96084853): DNA polymerase alpha subunit B [K02321]
  ACET3X_000466 (96080788): DNA polymerase epsilon subunit 1 [K02324; EC 2.7.7.7]
  ACET3X_007927 (96088249): DNA polymerase epsilon subunit 2 [K02325; EC 2.7.7.7]
  ACET3X_009735 (96090057): DNA polymerase epsilon subunit 3 [K02326; EC 2.7.7.7]
  ACET3X_002904 (96083226): DNA polymerase delta subunit 1 [K02327; EC 2.7.7.7]
  ACET3X_008211 (96088533): DNA polymerase delta subunit 2 [K02328]
  ACET3X_007391 (96087713): DNA replication licensing factor MCM2 [K02540; EC 5.6.2.3]
  ACET3X_005823 (96086145): DNA replication licensing factor MCM3 [K02541; EC 5.6.2.3]
  ACET3X_002814 (96083136): DNA replication licensing factor MCM6 [K02542; EC 5.6.2.3]
  ACET3X_003619 (96083941): DNA primase small subunit [K02684; EC 2.7.7.102]
  ACET3X_004784 (96085106): DNA primase large subunit [K02685]
  ACET3X_003031 (96083353): DNA polymerase delta subunit 3 [K03504]
  ACET3X_002820 (96083142): DNA polymerase delta subunit 4 [K03505]
  ACET3X_007578 (96087900): flap endonuclease-1 [K04799; EC 3.1.-.-]
  ACET3X_007059 (96087381): proliferating cell nuclear antigen [K04802]
  ACET3X_007660 (96087982): replication factor A1 [K07466]
  ACET3X_009748 (96090070): replication factor A2 [K10739]
  ACET3X_002946 (96083268): replication factor A3 [K10740]
  ACET3X_009571 (96089893): DNA replication ATP-dependent helicase/nuclease Dna2 [K10742; EC 5.6.2.3, 3.1.-.-]
  ACET3X_005746 (96086068): ribonuclease H2 subunit A [K10743; EC 3.1.26.4]
  ACET3X_002573 (96082895): ribonuclease H2 subunit C [K10745]
  ACET3X_009615 (96089937): DNA ligase 1 [K10747; EC 6.5.1.1, 6.5.1.6, 6.5.1.7]
  ACET3X_008809 (96089131): replication factor C subunit 1 [K10754]
  ACET3X_005988 (96086310): replication factor C subunit 2/4 [K10755]
  ACET3X_006474 (96086796): replication factor C subunit 2/4 [K10755]
  ACET3X_008764 (96089086): replication factor C subunit 3/5 [K10756]
  ACET3X_009336 (96089658): replication factor C subunit 3/5 [K10756]

This pathway is DNA replication - Alternaria dauci.
KEGG pathway adac03030
Class: Genetic Information Processing > Replication and repair
